One subsystem of 371142.5 (emmamglass/ProbioticsAndWomensHealth), a genome-scale metabolic model of Sphingobacterium daejeonense: 10 reactions and 20 genes.
The model file names no subsystems; reactions are grouped by the subsystem or pathway that their identifiers have in BiGG, VMH, KEGG or MetaCyc, so a group may be only a fragment of its pathway.
Gene identifiers with a prefix, such as gwc:GWCH70_3341, appear to be sequence matches in KEGG and can belong to other species.

1. Butanoyl-CoA:oxygen 2-oxidoreductase, EC 1.3.3.6, 1.3.8.1, 1.3.99.-
   FAD + Butyryl-CoA <=> Crotonyl-CoA + FADH2  (cytosol)
   Genes: gwc:GWCH70_3341 or fnu:FN1424 or eat:EAT1b_0815 or smiz:4412673_02509 or gaa:HX109_08920 or sphz:E3D81_05400

2. Glutaryl-CoA:(acceptor) 2,3-oxidoreductase (decarboxylating), EC 1.3.99.7
   FAD + H+ + Glutaryl-CoA <=> CO2 + Crotonyl-CoA + FADH2  (cytosol)
   Genes: sdj:NCTC13534_04865 or sdj:NCTC13534_01212

3. Probable Enoyl-Coa Hydratase/Isomerase, EC 4.2.1.-, 4.2.1.17, 4.2.1.55
   H2O + Crotonyl-CoA <=> (S)-3-Hydroxybutyryl-CoA  (cytosol)
   Genes: sdj:NCTC13534_01526 or sdj:NCTC13534_05345

4. Long-Chain-3-Hydroxyacyl-Coa Dehydrogenase, EC 1.1.1.211, 1.1.1.35
   (S)-3-Hydroxybutyryl-CoA + NAD <=> Acetoacetyl-CoA + NADH + H+  (cytosol)
   Genes: smiz:4412673_03592 or smiz:4412673_03468 or sdj:NCTC13534_01526

5. (S)-3-Hydroxybutanoyl-CoA 3-epimerase, EC 5.1.2.3
   (S)-3-Hydroxybutyryl-CoA <=> (R)-3-Hydroxybutanoyl-CoA  (cytosol)
   Genes: sdj:NCTC13534_01526

6. primary_alcohol:NAD+ oxidoreductase, EC 1.1.1.1, 1.1.1.71
   1-Alcohol + NAD <=> NADH + H+ + RCHO  (cytosol)
   Genes: lfu:HR49_11570 or cmr:Cycma_4111 or brl:BZG35_12830 or sca:SCA_2269 or nax:HC341_07515

7. Aldehyde:NAD+ oxidoreductase, EC 1.2.1.3, 1.2.1.5
   RCHO + H2O + NAD <=> Fatty acid + NADH + 2 H+  (cytosol)
   Genes: sdj:NCTC13534_04866 or smiz:4412673_00124 or sld:T261_0279

8. Lauroyl-CoA:(acceptor) 2,3-oxidoreductase, EC 1.3.3.6, 1.3.99.-, 1.3.99.13
   (2E)-Dodecenoyl-CoA + FADH2 => FAD + Lauroyl-CoA  (cytosol)
   Genes: smiz:4412673_02509 or sphz:E3D81_05400

9. Octanoyl-CoA:oxygen 2-oxidoreductase, EC 1.3.3.6, 1.3.99.-, 1.3.99.13
   (2E)-Octenoyl-CoA + FADH2 => FAD + Octanoyl-CoA  (cytosol)
   Genes: smiz:4412673_02509 or sphz:E3D81_05400

10. Decanoyl-CoA:(acceptor) 2,3-oxidoreductase, EC 1.3.3.6, 1.3.99.-, 1.3.99.13
   (2E)-Decenoyl-CoA + FADH2 => FAD + Decanoyl-CoA  (cytosol)
   Genes: smiz:4412673_02509 or sphz:E3D81_05400

Genes: gwc:GWCH70_3341, fnu:FN1424, eat:EAT1b_0815, smiz:4412673_02509, gaa:HX109_08920, sphz:E3D81_05400, smiz:4412673_03592, smiz:4412673_03468, sdj:NCTC13534_01526, sdj:NCTC13534_04866, smiz:4412673_00124, sld:T261_0279, sdj:NCTC13534_04865, sdj:NCTC13534_01212, lfu:HR49_11570, cmr:Cycma_4111, brl:BZG35_12830, sca:SCA_2269, nax:HC341_07515, sdj:NCTC13534_05345

Subsystem: Fatty Acid Degradation